beta-Alanine metabolism - Neomoorella humiferrea
KEGG pathway mhui00410
Organism: Neomoorella humiferrea (Prokaryotes > Bacteria > Clostridia > Neomoorella)
Projected from a reference pathway through KEGG orthologs, so not all of it need apply to this organism.
Only part of this genome's gene assignments is listed here.
Class: Metabolism > Metabolism of other amino acids

[Reactions]
* L-Aspartate => beta-Alanine. L-Aspartate <=> beta-Alanine + CO2 (R00489, EC 4.1.1.11). Catalysed by aspartate 1-decarboxylase: panD (MHLNE_01580).
* 5,6-Dihydrouracil <=> 3-Ureidopropionate. 5,6-Dihydrouracil + H2O <=> 3-Ureidopropionate (R02269, EC 3.5.2.2). Catalysed by dihydropyrimidinase: hyuA (MHLNE_20490).
